drosopterin and aurodrosopterin biosynthesis in Chrysoparadoxa australica
Subsystem of phaeogem Chrysoparadoxa australica, a genome-scale metabolic model of Chrysoparadoxa australica. It holds 3 reactions and 11 genes.

reaction | equation | compartment | EC | gene rule | PMID
GTP 7,8-8,9-dihydrolase | GTP + H2O → H+ + formate + 7,8-dihydroneopterin 3'-triphosphate | cytosol | - | (C_australica_Contig_9_13_3) or (C_australica_Contig_14003_1_1) | -
2-Amino-4-hydroxy-6-(erythro-1,2,3-trihydroxypropyl) | 7,8-dihydroneopterin 3'-triphosphate → H+ + (6R)-6-pyruvoyl-5,6,7,8-tetrahydropterin + triphosphate | cytosol | - | (C_australica_Contig_1690_1_1 and C_australica_Contig_216_3_1) or (C_australica_Contig_216_3_1) or (C_australica_Contig_12077_2_1) | -
dihydropterin deaminase | 7,8-dihydropterin + H2O + H+ → 7,8-dihydrolumazine + ammonium | cytosol | - | (C_australica_Contig_746_7_1) or (C_australica_Contig_299_12_1) or (C_australica_Contig_3578_1_1) or (C_australica_Contig_7031_2_1) or (C_australica_Contig_234_12_1) or (C_australica_Contig_13298_1_1) | -